sulfoquinovosyl diacylglycerol biosynthesis

Organism: Amborella trichopoda
Source: AmborellaCyc enzyme list, placed on PMN pathways by enzyme name (computationally predicted pathway/genome database)

Identifier: PWYQT-4427
Synonyms: SQDG biosynthesis
Pathway class: Fatty Acid and Lipid Biosynthesis
Evidence in the reference record: computational

Summary (from the reference record of this pathway):
Photosynthetic membranes, such as plant chloroplast membranes, need a certain amount of anionic lipids for their proper function. These anionic lipids can be either provided as phospholipids (i.e. phosphatidylglycerol) or sulfolipids (i.e. sulfoquinovosyldiacylglycerol or SQDG). SQDG is also classified as a glycolipid. However the characteristic structure of SQDG is the unique head group constituent sulfoquinovose, which is a derivative of glucose where 6-hydroxy is replaced by sulfonate. The synthesis of SQDG is not crucial under normal growth condition. It only becomes important when phosphate is limited[PMID 9465123]. Under such conditions, the increase of SQDG levels compensates the decrease of phospholipids and ensures a constant proportion of anionic lipids in chloroplast membranes [PMID 14675442].

Reactions in order:
1. UDP-α-D-glucose + sulfite + H+ => UDP-α-D-sulfoquinovopyranose + H2O (EC 3.13.1.1; RXN-1223)
   enzyme: UDP-sulfoquinovose synthase, encoded by V1.0_SCAFFOLD00101.37
2. UDP-α-D-sulfoquinovopyranose + a 1,2-diacyl-sn-glycerol => a 1,2-diacyl-3-(6-sulfo-α-D-quinovosyl)-sn-glycerol + UDP + H+ (EC 2.4.1; RXN-1224)
   enzyme: sulfoquinovosyldiacylglycerol synthase, encoded by V1.0_SCAFFOLD00029.342, V1.0_SCAFFOLD00165.31

Genes (3): V1.0_SCAFFOLD00101.37, V1.0_SCAFFOLD00029.342, V1.0_SCAFFOLD00165.31
